Organism: Arabidopsis thaliana
Source: MapMan bin assignment (PLAZA 5.0)

Genes assigned to this bin (3):
- AT3G43980 (Ribosomal protein S14p/S29e family protein)
- AT3G44010 (Ribosomal protein S14p/S29e family protein)
- AT4G33865 (Ribosomal protein S14p/S29e family protein)

MapMan bin: Protein biosynthesis > ribosome biogenesis > small ribosomal subunit (SSU) > SSU proteome > component RPS29
Identifier: 17.1.3.1.31
Parent bin: Protein biosynthesis > ribosome biogenesis > small ribosomal subunit (SSU) > SSU proteome
